A KEGG organism pathway
Organism: Micromonospora robiginosa (Prokaryotes > Bacteria > Actinomycetota > Micromonospora)
Projected from a reference pathway through KEGG orthologs, so not all of it need apply to this organism.

[Reactions]
  (6Z,9Z,12Z,15Z,18Z,21Z)-Tetracosahexaenoyl-CoA => (2E,6Z,9Z,12Z,15Z,18Z,21Z)-Tetracosaheptaenoyl-CoA. (6Z,9Z,12Z,15Z,18Z,21Z)-Tetracosahexaenoyl-CoA + Oxygen <=> (2E,6Z,9Z,12Z,15Z,18Z,21Z)-Tetracosaheptaenoyl-CoA + Hydrogen peroxide (R07934, EC 1.3.3.6). Catalysed by acyl-CoA oxidase: H1D33_18510.
  (6Z,9Z,12Z,15Z,18Z)-Tetracosapentaenoyl-CoA => (2E,6Z,9Z,12Z,15Z,18Z)-Tetracosahexaenoyl-CoA. (6Z,9Z,12Z,15Z,18Z)-Tetracosapentaenoyl-CoA + Oxygen <=> (2E,6Z,9Z,12Z,15Z,18Z)-Tetracosahexaenoyl-CoA + Hydrogen peroxide (R07950, EC 1.3.3.6). Catalysed by acyl-CoA oxidase: H1D33_18510.
  Palmitoyl-CoA => Hexadecanoic acid. Palmitoyl-CoA + H2O <=> CoA + Hexadecanoic acid (R01274, EC 3.1.2.20). Catalysed by acyl-CoA thioesterase II: H1D33_21195, H1D33_27510.
  Links Stearoyl-CoA and Oleoyl-CoA. Stearoyl-CoA + NADPH + H+ + Oxygen <=> Oleoyl-CoA + NADP+ + 2 H2O (R12048, EC 1.14.19.-). Catalysed by NADPH-dependent stearoyl-CoA 9-desaturase: H1D33_18715; stearoyl-CoA 9-desaturase NADPH oxidoreductase: H1D33_18710.

Name of this pathway: Biosynthesis of unsaturated fatty acids - Micromonospora robiginosa
KEGG pathway mfeu01040
Class: Metabolism > Lipid metabolism
